Organism: Solanum tuberosum
Source: MapMan bin assignment (PLAZA 5.0)

Genes assigned to this bin (5):
- LOC102593437 (ammonium transporter 2)
- PGSC0003DMG400019338
- PGSC0003DMG400022523
- LOC102585044 (ammonium transporter 3 member 1-like)
- LOC102601799 (ammonium transporter 3 member 1-like)

MapMan bin: Solute transport > channels > AMT family > ammonium transporter (AMT2/3)
Identifier: 24.3.4.2
Parent bin: Solute transport > channels > AMT family
